KBase model GCF_000340865.1, a genome-scale metabolic model of Candidatus Kinetoplastidibacterium stringomonadis TCC290E: subsystems with one or two reactions
The model file names no subsystems; reactions are grouped by the subsystem or pathway that their identifiers have in BiGG, VMH, KEGG or MetaCyc, so a group may be only a fragment of its pathway.

- L-Lysine + H+ -> CO2 + Cadaverine in the cytosol. L-lysine carboxy-lyase (cadaverine-forming) (EC 4.1.1.18), encoded by CONE_RS00450.
- 2-Oxo-6-aminocaproate -> H2O + H+ + delta1-Piperideine-2-carboxylate in the cytosol. 6-Amino-2-oxohexanoate cyclation, no gene assigned.
Subsystem: Lysine degradation

- 2 H+ [cytosol] + H2 [cytosol] + Ubiquinone-8 [cytosol] <-> 2 H+ [extracellular space] + Ubiquinol-8 [cytosol]. hydrogenase (ubiquinone-8: 2 protons) (EC 1.18.99.1), encoded by CONE_RS03240.
- 0.5 O2 [cytosol] + 2 H+ [cytosol] + Menaquinol 8 [cytosol] -> H2O [cytosol] + 2 H+ [extracellular space] + Menaquinone 8 [cytosol]. cytochrome oxidase bd (menaquinol-8: 2 protons), encoded by CONE_RS03240 or CONE_RS03235.
Subsystem: Oxidative Phosphorylation

- H2O + PPi -> 2 Phosphate + H+ in the cytosol. diphosphate phosphohydrolase (EC 3.6.1.1), encoded by CONE_RS01105.
Subsystem: (aminomethyl)phosphonate degradation

- H2O [cytosol] -> H2O [extracellular space]. H2Ot5, no gene assigned.
- L-Lysine [cytosol] + H+ [extracellular space] <-> L-Lysine [extracellular space] + H+ [cytosol]. L-lysine transport out via proton antiport reversible, encoded by CONE_RS03330.
Subsystem: Transport, Vacuolar

- H2O + Inositol 1-phosphate -> Phosphate + L-Inositol in the cytosol. 1D-myo-Inositol 1-phosphate phosphohydrolase (EC 3.1.3.25), encoded by CONE_RS00805 and CONE_RS00565.
- H2O + Inositol 4-phosphate -> Phosphate + L-Inositol in the cytosol. 1D-myo-Inositol 4-phosphate phosphohydrolase (EC 3.1.3.25), encoded by CONE_RS00805 and CONE_RS00565.
Subsystem: Inositol phosphate metabolism

- S-Dihydroorotate + Menaquinone 8 -> Orotate + Menaquinol 8 in the cytosol. dihydroorotic acid (menaquinone-8) (EC 1.3.3.1), encoded by CONE_RS02675.
Subsystem: Purine and Pyrimidine Biosynthesis

- H2O + D-fructose-1,6-bisphosphate <-> Phosphate + D-fructose-6-phosphate in the cytosol. D-Fructose-1,6-bisphosphate 1-phosphohydrolase (EC 3.1.3.11), encoded by CONE_RS01835.
- D-fructose-1,6-bisphosphate <-> Glycerone-phosphate + Glyceraldehyde3-phosphate in the cytosol. D-fructose-1,6-bisphosphate D-glyceraldehyde-3-phosphate-lyase (glycerone-phosphate-forming) (EC 4.1.2.13), encoded by CONE_RS00670.
Subsystem: Methane metabolism

- Isopentenyldiphosphate + all-trans-Hexaprenyl diphosphate -> PPi + H+ + all-trans-Heptaprenyl diphosphate in the cytosol. trans-hexaprenyltranstransferase (EC 2.5.1.-, 2.5.1.30), encoded by CONE_RS03140.
Subsystem: Teichoic acid biosynthesis

- Glycerol-3-phosphate + strcoa -> CoA + 1-octadecanoyl-sn-glycerol 3-phosphate in the cytosol. acyl-CoA:sn-glycerol-3-phosphate 1-O-acyltransferase (EC 2.3.1.15), encoded by CONE_RS02310 and CONE_RS01350.
Subsystem: superpathway of phospholipid biosynthesis I (bacteria)

- Sedoheptulose 1,7-bisphosphate <-> Glycerone-phosphate + D-Erythrose4-phosphate in the cytosol. Sedoheptulose 1,7-bisphosphate D-glyceraldehyde-3-phosphate-lyase (EC 4.1.2.-, 4.1.2.13), encoded by CONE_RS00670.
- D-fructose-6-phosphate + Glyceraldehyde3-phosphate <-> D-Xylulose5-phosphate + D-Erythrose4-phosphate in the cytosol. D-Fructose 6-phosphate:D-glyceraldehyde-3-phosphate glycolaldehyde transferase (EC 2.2.1.1), encoded by CONE_RS00650.
Subsystem: Carbon fixation in photosynthetic organisms

- ATP + Lipoate <-> PPi + Lipoyl-AMP in the cytosol. ATP:lipoate adenylyltransferase (EC 2.7.7.63), encoded by CONE_RS01720.
Subsystem: Lipoic acid metabolism

- 2 H+ + 2 O2- -> O2 + H2O2 in the cytosol. Superoxide:superoxide oxidoreductase (EC 1.15.1.1), encoded by CONE_RS01470.
Subsystem: superoxide radicals degradation

- NADH [cytosol] + 4.5 H+ [cytosol] + Ubiquinone-8 [cytosol] <-> NAD [cytosol] + 3.5 H+ [extracellular space] + Ubiquinol-8 [cytosol]. NADH dehydrogenase (ubiquinone-8 & 3.5 protons) (EC 1.6.5.3), encoded by CONE_RS02455 and CONE_RS02510 and CONE_RS02505 and CONE_RS02485 and CONE_RS02470 and CONE_RS02445 and CONE_RS02465 and CONE_RS02495 and CONE_RS02475 and CONE_RS02490 and CONE_RS02480 and CONE_RS02460 and CONE_RS02500 and CONE_RS02450.
Subsystem: Oxidoreduction of electron transfer metabolites

- Isopentenyldiphosphate + Farnesyldiphosphate -> PPi + H+ + trans,trans,cis-Geranylgeranyl diphosphate in the cytosol. Farnesyl diphosphate:Isopentenyl diphosphate farnesyl cistransferase (EC 2.5.1.-), encoded by CONE_RS01635.
Subsystem: rubber biosynthesis

- D-fructose-1-phosphate <-> Glycerone-phosphate + D-Glyceraldehyde in the cytosol. D-Fructose 1-phosphate D-glyceraldehyde-3-phosphate-lyase (EC 4.1.2.13), encoded by CONE_RS00670.
Subsystem: Fructose and mannose metabolism

- ATP + L-Alanine + UDP-MurNAc -> ADP + Phosphate + H+ + UDP-N-acetylmuramoyl-L-alanine in the cytosol. UDP-N-acetylmuramate:L-alanine ligase (ADP-forming) (EC 6.3.2.8), encoded by CONE_RS02845.
- ATP + D-Glutamate + UDP-N-acetylmuramoyl-L-alanine -> ADP + Phosphate + H+ + UDP-N-acetylmuramoyl-L-alanyl-D-glutamate in the cytosol. UDP-N-acetylmuramoyl-L-alanine:D-glutamate ligase(ADP-forming) (EC 6.3.2.9), encoded by CONE_RS02855.
Subsystem: D-Glutamine and D-glutamate metabolism

- ADP [cytosol] + Phosphate [cytosol] + 4 H+ [extracellular space] <-> H2O [cytosol] + ATP [cytosol] + 3 H+ [cytosol]. F(1)-ATPase (EC 3.6.3.14, 7.1.2.2), encoded by CONE_RS00280 and CONE_RS00275 and CONE_RS00270 and CONE_RS00265.
Subsystem: ATP biosynthesis

- Isopentenyldiphosphate + Geranylgeranyl diphosphate -> PPi + H+ + pendp in the cytosol. geranylgeranyl-diphosphate:isopentenyl-diphosphate transtransferase (EC 2.5.1.81), encoded by CONE_RS03140.
Subsystem: ophiobolin F biosynthesis

- Isopentenyldiphosphate + pendp -> PPi + H+ + all-trans-Hexaprenyl diphosphate in the cytosol. PPTT (EC 2.5.1.-, 2.5.1.33), encoded by CONE_RS03140.
Subsystem: Quinone Biosynthesis

- NAD + CoA + 2-Oxoglutarate <-> NADH + CO2 + Succinyl-CoA in the cytosol. 2-Oxoglutarate dehydrogenase complex (EC 1.2.1.M9, 1.2.4.2, 1.8.1.4), encoded by CONE_RS02195 or CONE_RS02185 or CONE_RS02190.
Subsystem: superpathway of cytosolic glycolysis (plants), pyruvate dehydrogenase and TCA cycle

- AMP + Triphosphate <-> ADP + PPi in the cytosol. adenylate kinase (Inorganic triphosphate), encoded by CONE_RS01450.
Subsystem: Nucleotide Metabolism

- S-Dihydroorotate + Ubiquinone-8 -> Orotate + Ubiquinol-8 in the cytosol. (S)-dihydroorotate:quinone oxidoreductase (EC 1.3.3.1, 1.3.5.2), encoded by CONE_RS02675.
Subsystem: superpathway of histidine, purine, and pyrimidine biosynthesis

- L-Aspartate + H+ -> CO2 + beta-Alanine in the cytosol. L-aspartate 1-carboxy-lyase (beta-alanine-forming) (EC 4.1.1.11, 4.1.1.15), no gene assigned.
- ATP + beta-Alanine + Pantoate -> PPi + AMP + 2 H+ + PAN in the cytosol. (R)-Pantoate:beta-alanine ligase (AMP-forming) (EC 6.3.2.1), encoded by CONE_RS03130.
Subsystem: beta-Alanine metabolism

- NADP + H+ + Reducedferredoxin <-> NADPH + Oxidizedferredoxin in the cytosol. Ferredoxin:NADP+ oxidoreductase (EC 1.18.1.2), encoded by CONE_RS01760 and CONE_RS02370.
Subsystem: Respiration

- 2-Oxoglutarate + L-Phenylalanine <-> L-Glutamate + Phenylpyruvate in the cytosol. L-Phenylalanine:2-oxoglutarate aminotransferase (EC 2.6.1.1, 2.6.1.5, 2.6.1.57), encoded by CONE_RS02145 and CONE_RS00120.
Subsystem: Phenylalanine metabolism

- 3 H+ + kdo2-lipid a + ADP-L-glycero-D-manno-heptose -> ADP + heptosyl-kdo2-lipidA in the cytosol. heptosyltransferase I (LPS core synthesis) (EC 2.4.-.-), no gene assigned.
- ADP-L-glycero-D-manno-heptose + heptosyl-kdo2-lipidA -> ADP + heptosyl-heptosyl-kdo2-lipidA in the cytosol. heptosyltransferase II (LPS core synthesis) (EC 2.-.-.-), no gene assigned.
Subsystem: Lipid A-core biosynthesis (E. coli K-12)

- Ca2+ [extracellular space] + H+ [cytosol] -> Ca2+ [cytosol] + H+ [extracellular space]. calcium transport in/out via proton antiporter (EC 2.A.19.-.-), no gene assigned.
Subsystem: Transport, extracellular

- ATP + Glycerol -> ADP + H+ + Glycerol-3-phosphate in the cytosol. ATP:glycerol 3-phosphotransferase (EC 2.7.1.30), no gene assigned.
Subsystem: Glycerolipid metabolism

- D-Ribulose5-phosphate -> D-Arabinose5-phosphate in the cytosol. D-arabinose-5-phosphate aldose-ketose-isomerase (EC 5.3.1.13), no gene assigned.
Subsystem: superpathway of (Kdo)2-lipid A biosynthesis

- Pyruvate + Glycolaldehyde -> 2-Dehydro-3-deoxy-L-pentonate in the cytosol. 2-dehydro-3-deoxy-L-pentonate glycolaldehyde-lyase (pyruvate-forming) (EC 4.1.2.18, 4.1.2.28), no gene assigned.
- 2-Dehydro-3-deoxy-L-pentonate -> H2O + 2,5-Dioxopentanoate in the cytosol. 2-Dehydro-3-deoxy-L-arabinonate hydro-lyase (EC 4.2.1.141, 4.2.1.43), no gene assigned.
Subsystem: Ascorbate and aldarate metabolism

- NAD + CoA + 4MOP -> NADH + CO2 + Isovaleryl-CoA in the cytosol. 4-methyl-2-oxopentanoate:NAD+ oxidoreductase (CoA-mehtylpropanoylating) (EC 1.2.1.25), no gene assigned.
Subsystem: L-leucine degradation I

- NADH + NH3 + H+ + 4MOP -> H2O + NAD + L-Leucine in the cytosol. L-leucine:NAD+ oxidoreductase(deaminating) (EC 1.4.1.9), no gene assigned.
- NADH + NH3 + H+ + 3-Methyl-2-oxobutanoate -> H2O + NAD + L-Valine in the cytosol. L-Valine:NAD+ oxidoreductase(deaminating) (EC 1.4.1.-, 1.4.1.23, 1.4.1.9), no gene assigned.
Subsystem: Valine, leucine and isoleucine degradation

- 16 NADPH + 15 H+ + Acetoacetyl-ACP + 7 Malonyl-acyl-carrierprotein- -> 8 H2O + 16 NADP + 7 CO2 + 7 ACP + Octadecanoyl-ACP in the cytosol. Fatty acid biosynthesis (n-C18:0), no gene assigned.
Subsystem: Fatty acid synthesis

- H2O + NAD + Formaldehyde + XAN -> NADH + O2 + H+ + 1-Methylxanthine in the cytosol. rxn07759 (EC 1.13.12.-), no gene assigned.
- H2O + NAD + Formaldehyde + 1-Methylxanthine -> NADH + O2 + H+ + Theophylline in the cytosol. rxn07765 (EC 1.13.12.-), no gene assigned.
Subsystem: Caffeine metabolism

- NADPH + NH3 + 2 H+ + tetrahydrodipicolinate -> NADP + meso-2,6-Diaminopimelate in the cytosol. diaminopimelate dehydrogenase, no gene assigned.
Subsystem: Threonine and Lysine Metabolism

- 6 NADH + 7 Acetyl-CoA + 5 H2O2 + 7 H+ -> 6 H2O + 6 NAD + 5 O2 + 6 CoA + Tetradecenoyl-CoA in the cytosol. Fatty acid oxidation (double bond on odd num. carbon), peroxisomal, no gene assigned.
Subsystem: Fatty Acid Degradation

- NAD + CoA + 3MOP -> NADH + CO2 + 2-Methylbutyryl-CoA in the cytosol. (S)-3-methyl-2-oxopentanoate:NAD+ 2-oxidoreductase (CoA-methylbutanoylating) (EC 1.2.1.-, 1.2.1.25), no gene assigned.
Subsystem: L-isoleucine degradation I

- H+ [cytosol] + K+ [extracellular space] -> H+ [extracellular space] + K+ [cytosol]. potassium transport out via proton antiport (EC 2.A.37.-.-), no gene assigned.
Subsystem: Channel-type facilitator

- NH3 + Pyruvate + FADH2 -> H2O + FAD + H+ + D-Alanine in the cytosol. D-Amino acid dehydrogenase (EC 1.4.99.1), no gene assigned.
Subsystem: Alanine and Aspartate Metabolism

- Pyruvate + L-Aspartate4-semialdehyde -> 2 H2O + H+ + Dihydrodipicolinate in the cytosol. L-Aspartate-4-semialdehyde hydro-lyase (adding pyruvate and cyclizing) (EC 4.2.1.52), no gene assigned.
Subsystem: L-lysine biosynthesis I

- NADH + CO2 + NH3 + 5-10-Methylenetetrahydrofolate -> NAD + Glycine + Tetrahydrofolate in the cytosol. glycine synthase (EC 1.4.4.2, 1.8.1.4, 2.1.2.10), no gene assigned.
Subsystem: Glyoxylate and dicarboxylate metabolism

- Formate + H+ -> CO2 + H2 in the cytosol. Formate-hydrogen lyase, no gene assigned.
Subsystem: mixed acid fermentation

- Cu2+ [extracellular space] + H+ [cytosol] -> Cu2+ [cytosol] + H+ [extracellular space]. copper transport out via proton antiport, no gene assigned.
Subsystem: Transport, Outer Membrane

- NADH + Formate + 2 H+ -> H2O + NAD + Formaldehyde in the cytosol. Formaldehyde:NAD+ oxidoreductase (EC 1.2.1.46), no gene assigned.
Subsystem: Chloroalkane and chloroalkene degradation

- H2O + NADP + 2,5-Dioxopentanoate -> NADPH + 2-Oxoglutarate + 2 H+ in the cytosol. 2,5-dioxopentanoate:NADP+ 5-oxidoreductase (EC 1.2.1.26, 1.2.1.3), no gene assigned.
Subsystem: Pentose and glucuronate interconversions

- ATP + 2 D-Alanine -> ADP + Phosphate + H+ + Ala-Ala in the cytosol. D-AlanineD-Alanine ligase (ADP-forming) (EC 6.3.2.4), no gene assigned.
Subsystem: D-Alanine metabolism

- H2O + NAD + p-Hydroxybenzaldehyde -> NADH + 2 H+ + 4-Hydroxybenzoate in the cytosol. 4-hydroxybenzaldehyde:NAD+ oxidoreductase (EC 1.2.1.28, 1.2.1.64), no gene assigned.
Subsystem: Toluene degradation

- 2 H2O + 0.5 O2 + NH3 + Pyridoxal -> 2 H2O2 + PM in the cytosol. pyridoxal oxidase, no gene assigned.
Subsystem: Pyridoxine Metabolism

- Fumarate + 2-Demethylmenaquinol 8 -> Succinate + 2-Demethylmenaquinone 8 in the cytosol. fumarate reductase (EC 1.3.99.1), no gene assigned.
Subsystem: Citric Acid Cycle

- NAD + 2-Isopropylmalate -> NADH + CO2 + 4MOP in the cytosol. 3-isopropylmalate dehydrogenase, no gene assigned.
Subsystem: Valine, leucine, and isoleucine metabolism